Organism: Aegilops tauschii
Source: MapMan bin assignment (PLAZA 5.0)

Component ELP1 (1):
AET2Gv20429300

Component ELP2 (1):
AET1Gv20238300

Component ELP3 (1):
AET2Gv20771400

Component ELP4 (1):
AET7Gv21275300

Component ELP5 (1):
AET4Gv20643000

Component ELP6 (2):
AET4Gv20514400, AET4Gv20845000

Associated regulatory component DRL1 (1):
AET5Gv21116400

MapMan bin: RNA biosynthesis > RNA polymerase II-dependent transcription > transcription elongation > ELONGATOR transcription elongation complex
Identifier: 15.3.5.2
Parent bin: RNA biosynthesis > RNA polymerase II-dependent transcription > transcription elongation
Child terms with annotated genes: RNA biosynthesis > RNA polymerase II-dependent transcription > transcription elongation > ELONGATOR transcription elongation complex > component ELP1 (1); RNA biosynthesis > RNA polymerase II-dependent transcription > transcription elongation > ELONGATOR transcription elongation complex > component ELP2 (1); RNA biosynthesis > RNA polymerase II-dependent transcription > transcription elongation > ELONGATOR transcription elongation complex > component ELP3 (1); RNA biosynthesis > RNA polymerase II-dependent transcription > transcription elongation > ELONGATOR transcription elongation complex > component ELP4 (1); RNA biosynthesis > RNA polymerase II-dependent transcription > transcription elongation > ELONGATOR transcription elongation complex > component ELP5 (1); RNA biosynthesis > RNA polymerase II-dependent transcription > transcription elongation > ELONGATOR transcription elongation complex > component ELP6 (2); RNA biosynthesis > RNA polymerase II-dependent transcription > transcription elongation > ELONGATOR transcription elongation complex > associated regulatory component DRL1 (1)
